Heme O biosynthesis in Aurantiacibacter marinus

Class: Porphyrin-containing compound metabolism. Proteins placed by automatic annotation (unreviewed entries).

Sub-pathway: heme O from protoheme
Step 1 of 1: heme o synthase (EC 2.5.1.141). Genes: ctaB (AAV99_06610, A0A0H0XT43)
  heme b + (2E,6E)-farnesyl diphosphate + H2O = Fe(II)-heme o + diphosphate [RHEA:28070]
